One subsystem of AGORA2 Haemophilus haemolyticus HK386, a genome-scale metabolic model of Haemophilus haemolyticus HK386, version 2.01: 45 reactions and 28 genes.
Reactions are grouped by the subsystem they have in other AGORA2 strains.

1. R07384
   CMP + 2 H+ + Plasmenylethanolamine <=> 1-Alkenyl-2-acylglycerol + CDP-ethanolamine(1-)  (cytoplasm)
   Genes: WP_005646401.1 or HMPREF1053_RS01935
   MetaNetX MNXR17268

2. Ethanolamine ammonia-lyase, EC 4.3.1.7
   Ethanolamine => Acetaldehyde + Ammonium  (cytoplasm)
   Genes: HMPREF1053_RS08185 or WP_005644061.1
   Rhea 15316; KEGG R00749; MetaNetX MNXR97968

3. glucosamine-1-phosphate N-acetyltransferase, EC 2.3.1.157
   Acetyl-CoA + D-Glucosamine 1-phosphate => N-Acetyl-D-glucosamine 1-phosphate + CoA + H+  (cytoplasm)
   Genes: 1095742.3.69_5_4.peg
   MetaNetX MNXR2417

4. glutamine synthetase (uaaAgld), EC 6.3.1.2
   ATP + Ammonium + Undecaprenyl-diphospho-N-acetylmuramoyl-(N-acetylglucosamine)-L-alanyl-D-glutamyl-L-lysyl-D-alanyl-D-alanine => ADP + H+ + phosphate + Undecaprenyl-diphospho-N-acetylmuramoyl-(N-acetylglucosamine)-L-alanyl-D-glutaminyl-L-lysyl-D-alanyl-D-alanine  (cytoplasm)
   Genes: HMPREF1053_RS03970
   MetaNetX MNXR83019

5. Hexadecanoyl(palmitoyl)-glycerol-3-phosphate O-acyltransferase
   Glycerol 3-phosphate + fa6coa,Iso-C16:0 CoA Isohexadecanoyl-CoA <=> 1-hexadecanoyl-sn-glycerol 3-phosphate + CoA  (cytoplasm)
   Genes: WP_005644597.1 or HMPREF1053_RS02465 or (unknown gene and HMPREF1053_RS07350)
   MetaNetX MNXR80496

6. phosphoglucosamine mutase, EC 5.4.2.10
   D-Glucosamine 1-phosphate <=> D-Glucosamine 6-phosphate  (cytoplasm)
   Genes: 1095742.3.508_3.peg
   MetaNetX MNXR4183

7. Polyglycerol-phosphate alpha-glucosyltransferase
   Prenol-45n teichoic acid + 45 UDPglucose <=> 45 H+ + Prenol-45n teichoic acid-glucose substituted + 45 UDP  (cytoplasm)
   Genes: HMPREF1053_RS04205
   MetaNetX MNXR80491

8. Stearoyl-glycerol-3-phosphate O-acyltransferase
   Glycerol 3-phosphate + Stearoyl-CoA (n-C18:0CoA) => 1-octadecanoyl-sn-glycerol 3-phosphate + CoA  (cytoplasm)
   Genes: WP_005644597.1 or HMPREF1053_RS02465 or (HMPREF1053_RS07350 and unknown gene)
   MetaNetX MNXR92341

9. Tetradecanoyl-CoA(myristoyl)-glycerol-3-phosphate O-acyltransferase
   Glycerol 3-phosphate + Tetradecanoyl-CoA (n-C14:0CoA) <=> 1-tetradecanoyl-sn-glycerol 3-phosphate + CoA  (cytoplasm)
   Genes: WP_005644597.1 or HMPREF1053_RS02465 or (HMPREF1053_RS07350 and unknown gene)
   MetaNetX MNXR28660

10. DTDP-4-Dehydrorhamnose 3, 5-Epimerase, EC 5.1.3.13
   dTDP-4-dehydro-6-deoxy-alpha-D-glucose(2-) => dTDP-4-dehydro-6-deoxy-L-mannose(2-)  (cytoplasm)
   MetaNetX MNXR74752

11. Myristoyl-lipoteichoic acid synthesis n=24 linked glucose substituted
   Myristoyllipoteichoic acid (n=24), linked, unsubstituted + 24 UDPglucose <=> 24 H+ + Myristoyllipoteichoic acid (n=24), linked, glucose substituted + 24 UDP  (cytoplasm)
   Genes: HMPREF1053_RS04205
   MetaNetX MNXR80535

12. Palmitoyl-lipoteichoic acid synthesis n=24 linked glucose substituted
   Palmitoyllipoteichoic acid (n=24), linked, unsubstituted + 24 UDPglucose <=> 24 H+ + Palmitoyllipoteichoic acid (n=24), linked, glucose substituted + 24 UDP  (cytoplasm)
   Genes: HMPREF1053_RS04205
   MetaNetX MNXR80534

13. Stearoyl-lipoteichoic acsd synthesis n=24 linked glucose substituted
   Stearoyllipoteichoic acid (n=24), linked, unsubstituted + 24 UDPglucose <=> 24 H+ + Stearoyllipoteichoic acid (n=24), linked, glucose substituted + 24 UDP  (cytoplasm)
   Genes: HMPREF1053_RS04205
   MetaNetX MNXR80536

14. Anteisopentadecanoyl-lipoteichoic acid synthesis n=24 linked glucose substituted
   Anteisopentadecanoyllipoteichoic acid (n=24), linked, unsubstituted + 24 UDPglucose <=> Anteisopentadecanoyllipoteichoic acid (n=24), linked, glucose substituted + 24 H+ + 24 UDP  (cytoplasm)
   Genes: HMPREF1053_RS04205
   MetaNetX MNXR80541

15. Anteisoheptadecanoyl-lipoteichoic acid synthesis n=24 linked glucose substituted
   Anteisoheptadecanoyllipoteichoic acid (n=24), linked, unsubstituted + 24 UDPglucose <=> Anteisoheptadecanoyllipoteichoic acid (n=24), linked, glucose substituted + 24 H+ + 24 UDP  (cytoplasm)
   Genes: HMPREF1053_RS04205
   MetaNetX MNXR80538

16. Isotetradecanoyl-lipoteichoic acid synthesis n=24 linked glucose substituted
   Isotetradecanoyllipoteichoic acid (n=24), linked, unsubstituted + 24 UDPglucose <=> 24 H+ + Isotetradecanoyllipoteichoic acid (n=24), linked, glucose substituted + 24 UDP  (cytoplasm)
   Genes: HMPREF1053_RS04205
   MetaNetX MNXR80539

17. Isopentadecanoyl-lipoteichoic acid synthesis n=24 linked glucose substituted
   Isopentadecanoyllipoteichoic acid (n=24), linked, unsubstituted + 24 UDPglucose <=> 24 H+ + Isopentadecanoyllipoteichoic acid (n=24), linked, glucose substituted + 24 UDP  (cytoplasm)
   Genes: HMPREF1053_RS04205
   MetaNetX MNXR80540

18. Isohexadecanoyl-lipoteichoic acid synthesis n=24 linked glucose substituted
   Isohexadecanoyllipoteichoic acid (n=24), linked, unsubstituted + 24 UDPglucose <=> 24 H+ + Isohexadecanoyllipoteichoic acid (n=24), linked, glucose substituted + 24 UDP  (cytoplasm)
   Genes: HMPREF1053_RS04205
   MetaNetX MNXR80542

19. Isoheptadecanoyl-lipoteichoic acid synthesis n=24 linked glucose substituted
   Isoheptadecanoyllipoteichoic acid (n=24), linked, unsubstituted + 24 UDPglucose <=> 24 H+ + Isoheptadecanoyllipoteichoic acid (n=24), linked, glucose substituted + 24 UDP  (cytoplasm)
   Genes: HMPREF1053_RS04205
   MetaNetX MNXR80537

20. myristoyl-lipoteichoic acid synthesis (n=24), linked, N-acetylglucosamine substituted, EC 2.7.8.-
   Myristoyllipoteichoic acid (n=24), linked, unsubstituted + 24 UDP-N-acetyl-alpha-D-glucosamine(2-) <=> 24 H+ + Myristoyllipoteichoic acid (n=24), linked, N-acetyl-D-glucosamine + 24 UDP  (cytoplasm)
   Genes: HMPREF1053_RS05160
   MetaNetX MNXR67455

21. palmitoyl-lipoteichoic acid synthesis (n=24), linked, N-acetylglucosamine substituted, EC 2.7.8.-
   Palmitoyllipoteichoic acid (n=24), linked, unsubstituted + 24 UDP-N-acetyl-alpha-D-glucosamine(2-) <=> 24 H+ + Palmitoyllipoteichoic acid (n=24), linked, N-acetyl-D-glucosamine + 24 UDP  (cytoplasm)
   Genes: HMPREF1053_RS05160
   MetaNetX MNXR67454

22. stearoyl-lipoteichoic acid synthesis (n=24), linked, N-acetylglucosamine substituted, EC 2.7.8.-
   Stearoyllipoteichoic acid (n=24), linked, unsubstituted + 24 UDP-N-acetyl-alpha-D-glucosamine(2-) <=> 24 H+ + Stearoyllipoteichoic acid (n=24), linked, N-acetyl-D-glucosamine + 24 UDP  (cytoplasm)
   Genes: HMPREF1053_RS05160
   MetaNetX MNXR67456

23. anteisopentadecanoyl-lipoteichoic acid synthesis (n=24), linked, N-acetylglucosamine substituted, EC 2.7.8.-
   Anteisopentadecanoyllipoteichoic acid (n=24), linked, unsubstituted + 24 UDP-N-acetyl-alpha-D-glucosamine(2-) <=> Anteisopentadecanoyllipoteichoic acid (n=24), linked, N-acetyl-D-glucosamine + 24 H+ + 24 UDP  (cytoplasm)
   Genes: HMPREF1053_RS05160
   MetaNetX MNXR67461

24. anteisoheptadecanoyl-lipoteichoic acid synthesis (n=24), linked, N-acetylglucosamine substituted, EC 2.7.8.-
   Anteisoheptadecanoyllipoteichoic acid (n=24), linked, unsubstituted + 24 UDP-N-acetyl-alpha-D-glucosamine(2-) <=> Anteisoheptadecanoyllipoteichoic acid (n=24), linked, N-acetyl-D-glucosamine + 24 H+ + 24 UDP  (cytoplasm)
   Genes: HMPREF1053_RS05160
   MetaNetX MNXR67458

25. isotetradecanoyl-lipoteichoic acid synthesis (n=24), linked, N-acetylglucosamine substituted, EC 2.7.8.-
   Isotetradecanoyllipoteichoic acid (n=24), linked, unsubstituted + 24 UDP-N-acetyl-alpha-D-glucosamine(2-) <=> 24 H+ + Isotetradecanoyllipoteichoic acid (n=24), linked, N-acetyl-D-glucosamine + 24 UDP  (cytoplasm)
   Genes: HMPREF1053_RS05160
   MetaNetX MNXR67459

26. isopentadecanoyl-lipoteichoic acid synthesis (n=24), linked, N-acetylglucosamine substituted, EC 2.7.8.-
   Isopentadecanoyllipoteichoic acid (n=24), linked, unsubstituted + 24 UDP-N-acetyl-alpha-D-glucosamine(2-) <=> 24 H+ + Isopentadecanoyllipoteichoic acid (n=24), linked, N-acetyl-D-glucosamine + 24 UDP  (cytoplasm)
   Genes: HMPREF1053_RS05160
   MetaNetX MNXR67460

27. isohexadecanoyl-lipoteichoic acid synthesis (n=24), linked, N-acetylglucosamine substituted, EC 2.7.8.-
   Isohexadecanoyllipoteichoic acid (n=24), linked, unsubstituted + 24 UDP-N-acetyl-alpha-D-glucosamine(2-) <=> 24 H+ + Isohexadecanoyllipoteichoic acid (n=24), linked, N-acetyl-D-glucosamine + 24 UDP  (cytoplasm)
   Genes: HMPREF1053_RS05160
   MetaNetX MNXR67462

28. isoheptadecanoyl-lipoteichoic acid synthesis (n=24), linked, N-acetylglucosamine substituted, EC 2.7.8.-
   Isoheptadecanoyllipoteichoic acid (n=24), linked, unsubstituted + 24 UDP-N-acetyl-alpha-D-glucosamine(2-) <=> 24 H+ + Isoheptadecanoyllipoteichoic acid (n=24), linked, N-acetyl-D-glucosamine + 24 UDP  (cytoplasm)
   Genes: HMPREF1053_RS05160
   MetaNetX MNXR67457

29. UDP-N-acetylenolpyruvoylglucosamine reductase, EC 1.1.1.158
   H+ + NADPH + UDP-N-acetyl-3-O-(1-carboxyvinyl)-D-glucosamine => NADP+ + UDP-N-acetylmuramate  (cytoplasm)
   Genes: HMPREF1053_RS07340 or WP_005644450.1
   MetaNetX MNXR55988

30. UDP-N-acetylmuramoyl-L-alanine synthetase, EC 6.3.2.8
   L-alanine + ATP + UDP-N-acetylmuramate => ADP + H+ + phosphate + UDP-N-acetylmuramoyl-L-alanine  (cytoplasm)
   Genes: HMPREF1053_RS01955 or WP_005637965.1 or WP_005644979.1
   MetaNetX MNXR55986

31. UDP-N-acetylmuramoyl-L-alanyl-D-glutamate synthetase, EC 6.3.2.9
   ATP + D-Glutamate + UDP-N-acetylmuramoyl-L-alanine => ADP + H+ + phosphate + UDP-N-acetylmuramoyl-L-alanyl-D-glutamate  (cytoplasm)
   Genes: WP_005646371.1 or HMPREF1053_RS01940
   MetaNetX MNXR5205

32. UDP-N-acetylmuramoyl-L-alanyl-D-glutamate:L-lysine ligase
   ATP + L-lysine + UDP-N-acetylmuramoyl-L-alanyl-D-glutamate <=> ADP + H+ + phosphate + UDP-N-acetylmuramoyl-L-alanyl-alpha-D-glutamyl-L-lysine  (cytoplasm)
   Genes: WP_005646922.1 or HMPREF1053_RS00605

33. UDP-N-acetylmuramoyl-L-alanyl-D-glutamyl-meso-2,6-diaminopimelate synthetase, EC 6.3.2.13
   meso-2,6-Diaminoheptanedioate + ATP + UDP-N-acetylmuramoyl-L-alanyl-D-glutamate => ADP + H+ + phosphate + UDP-N-acetylmuramoyl-L-alanyl-D-gamma-glutamyl-meso-2,6-diaminopimelate  (cytoplasm)
   Genes: HMPREF1053_RS01925
   MetaNetX MNXR5186

34. UDP-N-acetylmuramoyl-L-alanyl-D-glutamyl-meso-2,6-diaminopimeloyl-D-alanyl-D-alanine synthetase, EC 6.3.2.15
   D-Alanyl-D-alanine + ATP + UDP-N-acetylmuramoyl-L-alanyl-D-gamma-glutamyl-meso-2,6-diaminopimelate => ADP + H+ + phosphate + UDP-N-acetylmuramoyl-L-alanyl-D-glutamyl-meso-2,6-diaminopimeloyl-D-alanyl-D-alanine  (cytoplasm)
   MetaNetX MNXR5251

35. phospho-N-acetylmuramoyl-pentapeptide-transferase (meso-2,6-diaminopimelate), EC 2.7.8.13
   Undecaprenyl phosphate + UDP-N-acetylmuramoyl-L-alanyl-D-glutamyl-meso-2,6-diaminopimeloyl-D-alanyl-D-alanine => Undecaprenyl-diphospho-N-acetylmuramoyl-L-alanyl-D-glutamyl-meso-2,6-diaminopimeloyl-D-alanyl-D-alanine + UMP  (cytoplasm)
   Genes: HMPREF1053_RS01935 or WP_005646401.1
   MetaNetX MNXR4101

36. UDP-N-acetylglucosamine-N-acetylmuramyl-(pentapeptide)pyrophosphoryl-undecaprenol N-acetylglucosamine transferase, EC 2.4.1.227
   UDP-N-acetyl-alpha-D-glucosamine(2-) + Undecaprenyl-diphospho-N-acetylmuramoyl-L-alanyl-D-glutamyl-meso-2,6-diaminopimeloyl-D-alanyl-D-alanine => H+ + Undecaprenyl-diphospho-N-acetylmuramoyl-(N-acetylglucosamine)-L-ala-D-glu-meso-2,6-diaminopimeloyl-D-ala-D-ala + UDP  (cytoplasm)
   Genes: WP_032826587.1 or HMPREF1053_RS01950
   MetaNetX MNXR55985

37. glutamine synthetase (uaagmda), EC 6.3.1.2
   ATP + Ammonium + Undecaprenyl-diphospho-N-acetylmuramoyl-(N-acetylglucosamine)-L-ala-D-glu-meso-2,6-diaminopimeloyl-D-ala-D-ala => ADP + H+ + phosphate + Undecaprenyl-diphospho-N-acetylmuramoyl-(N-acetylglucosamine)-L-alanyl-D-glutaminyl-meso-2,6-diaminopimeloyl-D-alanyl-D-alanine  (cytoplasm)
   Genes: HMPREF1053_RS03970
   MetaNetX MNXR83021

38. Peptidoglycan subunit synthesis
   Peptidoglycan polymer (n-1 subunits) + H+ + Undecaprenyl-diphospho-N-acetylmuramoyl-(N-acetylglucosamine)-L-ala-D-glu-meso-2,6-diaminopimeloyl-D-ala-D-ala => Peptidoglycan polymer (n subunits) + CO2 + Undecaprenyl diphosphate  (cytoplasm)
   Genes: HMPREF1053_RS00960 or HMPREF1053_RS05135
   MetaNetX MNXR67415

39. undecaprenyl-diphosphatase, EC 3.6.1.27
   H2O + Undecaprenyl diphosphate => H+ + phosphate + Undecaprenyl phosphate  (cytoplasm)
   MetaNetX MNXR55989

40. UDP-N-acetylglucosamine:undecaprenylphosphate N-acetylglucosamine -1-phosphate transferase, EC 2.7.8.33
   UDP-N-acetyl-alpha-D-glucosamine(2-) + Undecaprenyl phosphate => UMP + Undecaprenyl diphospho N-acetyl-glucosamine  (cytoplasm)
   Genes: HMPREF1053_RS05160
   MetaNetX MNXR81467

41. phospho-N-acetylmuramoyl-pentapeptide-transferase (gamma-glutamate), EC 2.7.8.13
   UDP-N-acetylmuramoyl-L-alanyl-gamma-D-glutamyl-L-lysyl-D-alanyl-D-alanine + Undecaprenyl phosphate => Undecaprenyl-diphospho-N-acetylmuramoyl-L-alanyl-gamma-D-glutamyl-L-lysyl-D-alanyl-D-alanine + UMP  (cytoplasm)
   Genes: WP_005646401.1 or HMPREF1053_RS01935
   MetaNetX MNXR55822

42. UDP-N-acetylglucosamine-N-acetylmuramyl-(pentapeptide)pyrophosphoryl-undecaprenol N-acetylglucosamine transferase, EC 2.4.1.227
   Undecaprenyl-diphospho-N-acetylmuramoyl-L-alanyl-gamma-D-glutamyl-L-lysyl-D-alanyl-D-alanine + UDP-N-acetyl-alpha-D-glucosamine(2-) => H+ + Undecaprenyl-diphospho-N-acetylmuramoyl-(N-acetylglucosamine)-L-alanyl-gamma-D-glutamyl-L-lysyl-D-alanyl-D-alanine + UDP  (cytoplasm)
   Genes: WP_032826587.1 or HMPREF1053_RS01950
   MetaNetX MNXR55984

43. glutamine synthetase (uaaGgla), EC 6.3.1.2
   ATP + Ammonium + Undecaprenyl-diphospho-N-acetylmuramoyl-(N-acetylglucosamine)-L-alanyl-gamma-D-glutamyl-L-lysyl-D-alanyl-D-alanine => ADP + H+ + phosphate + Undecaprenyl-diphospho-N-acetylmuramoyl-(N-acetylglucosamine)-L-alanyl-D-isoglutaminyl-L-lysyl-D-alanyl-D-alanine  (cytoplasm)
   Genes: HMPREF1053_RS03970
   MetaNetX MNXR83020

44. Undecaprenyl diphosphate synthase, EC 2.5.1.31
   Farnesyl diphosphate + 8 Isopentenyl diphosphate => 8 Diphosphate + Undecaprenyl diphosphate  (cytoplasm)
   Genes: HMPREF1053_RS03560
   MetaNetX MNXR55990

45. URFGTT, EC 2.1.1.-
   2-Octaprenyl-6-methoxy-1,4-benzoquinone + S-Adenosyl-L-methionine => 2-Octaprenyl-3-methyl-6-methoxy-1,4-benzoquinone + S-Adenosyl-L-homocysteine + H+  (cytoplasm)
   Genes: 1095742.3.1237_13.peg
   MetaNetX MNXR56039

Genes: HMPREF1053_RS05160, WP_005646922.1, HMPREF1053_RS00605, WP_005646401.1, HMPREF1053_RS01935, HMPREF1053_RS08185, WP_005644061.1, 1095742.3.69_5_4.peg, HMPREF1053_RS03970, WP_005644597.1, HMPREF1053_RS02465, HMPREF1053_RS07350, HMPREF1053_RS00960, HMPREF1053_RS05135, 1095742.3.508_3.peg, HMPREF1053_RS04205, HMPREF1053_RS01925, WP_032826587.1, HMPREF1053_RS01950, WP_005646371.1, HMPREF1053_RS01940, HMPREF1053_RS01955, WP_005637965.1, WP_005644979.1, HMPREF1053_RS07340, WP_005644450.1, HMPREF1053_RS03560, 1095742.3.1237_13.peg

Subsystem: Cell wall biosynthesis